Base excision repair - Aristophania vespae
KEGG pathway bomb03410
Organism: Aristophania vespae (Prokaryotes > Bacteria > Alphaproteobacteria > Aristophania)
Projected from a reference pathway through KEGG orthologs, so not all of it need apply to this organism.
Class: Genetic Information Processing > Replication and repair

Genes
* nth (GT348_01630): endonuclease III [K10773; EC 3.2.2.-, 4.2.99.18]
* mutY (GT348_08550): A/G-specific adenine glycosylase [K03575; EC 3.2.2.31]
* mutM (GT348_04180): bifunctional DNA-formamidopyrimidine glycosylase/DNA-(apurinic or apyrimidinic site) lyase [K10563; EC 3.2.2.23, 4.2.99.18]
* GT348_08195: DNA-3-methyladenine glycosylase 2 family protein [K01247; EC 3.2.2.21]
* GT348_05165: UdgX family uracil-DNA binding protein [K21929; EC 3.2.2.27]
* GT348_06485: hypothetical protein [K21929; EC 3.2.2.27]
* xth (GT348_02490): exodeoxyribonuclease III [K01142; EC 3.1.11.2]
* xth (GT348_03500): exodeoxyribonuclease III [K01142; EC 3.1.11.2]
* recJ (GT348_07670): single-stranded-DNA-specific exonuclease RecJ [K07462; EC 3.1.-.-]
* ligA (GT348_05345): NAD-dependent DNA ligase LigA [K01972; EC 6.5.1.2]
